Organism: Phyllostachys edulis
Source: MapMan bin assignment (PLAZA 5.0)

Genes assigned to this bin (6):
PH02Gene12050 PH02Gene17612 PH02Gene41545 PH02Gene45751 PH02Gene46976 PH02Gene50561

MapMan bin: DNA damage response > photoreactivation > 6-4-type photolyase (UVR3)
Identifier: 14.9.1
Parent bin: DNA damage response > photoreactivation
